Fatty acids biosynthesis in Hydrogenophilus thermoluteolus TH-1

Genome GCF_003574215.1 (Other_Proteobacteria); 15 of 15 orthologous groups present.

- AccA, Acetyl-CoA carboxylase alpha subunit (COG0825; EC 6.4.1.2): HPTL_RS02930 (WP_232000009.1, 323 aa)
- AccB, Biotin carboxyl carrier protein (COG0511): HPTL_RS03850 (WP_119334793.1, 162 aa)
- AccC, Biotin carboxylase (COG0439; EC 6.3.4.14): HPTL_RS03845 (WP_119334792.1, 466 aa)
- AccD, Acetyl-CoA carboxylase beta subunit (COG0777; EC 6.4.1.2): HPTL_RS06260 (WP_231999968.1, 311 aa)
- FabD, Malonyl CoA-acyl carrier protein transacylase (COG0331; EC 2.3.1.39): HPTL_RS01775 (WP_119334438.1, 315 aa)
- FabH, 3-oxoacyl-[acyl-carrier-protein] synthase III (COG0332; EC 2.3.1.41;EC 2.3.1.180): HPTL_RS01770 (WP_119334437.1, 322 aa)
- FabG, 3-oxoacyl-[acyl-carrier-protein] reductase (COG1028; EC 1.1.1.100): HPTL_RS01780 (WP_119334439.1, 259 aa), HPTL_RS03225 (WP_119334693.1, 255 aa), HPTL_RS07080 (WP_197713625.1, 248 aa), HPTL_RS07085 (WP_119335358.1, 246 aa)
- FabA, 3-hydroxymyristoyl/3-hydroxydecanoyl-[acyl carrier protein] dehydratase (COG0764; EC 4.2.1.59): HPTL_RS04500 (WP_232000016.1, 155 aa)
- FabI, Enoyl-[acyl-carrier-protein] reductase (COG0623; EC 1.3.1.9): HPTL_RS05985 (WP_119335161.1, 265 aa)
- FabB, 3-oxoacyl-[acyl-carrier-protein] synthase (COG0304; EC 2.3.1.41): HPTL_RS01790 (WP_119334440.1, 411 aa)
- PaaJ, Acetyl-CoA acetyltransferase (COG0183; EC 2.3.1.9): HPTL_RS01370 (WP_119334369.1, 396 aa), HPTL_RS02390 (WP_119334547.1, 403 aa), HPTL_RS02500 (WP_119334567.1, 393 aa), HPTL_RS04865 (WP_119334967.1, 190 aa), HPTL_RS05110 (WP_269461307.1, 261 aa), HPTL_RS05145 (WP_119335015.1, 399 aa)
- FadB, 3-hydroxyacyl-CoA dehydrogenase (COG1250; EC 1.1.1.35): HPTL_RS02435 (WP_119334555.1, 522 aa), HPTL_RS05115 (WP_197713802.1, 498 aa), HPTL_RS05125 (WP_197713803.1, 167 aa), HPTL_RS05140 (WP_119335014.1, 794 aa)
- CaiD, Enoyl-CoA hydratase/carnithine racemase (COG1024; EC 4.2.1.17;EC 4.2.1.149): HPTL_RS01225 (WP_119334345.1, 252 aa), HPTL_RS01395 (WP_119334373.1, 267 aa), HPTL_RS02440 (WP_119334556.1, 268 aa), HPTL_RS05115 (WP_197713802.1, 498 aa), HPTL_RS05140 (WP_119335014.1, 794 aa), HPTL_RS05155 (WP_119335017.1, 268 aa), HPTL_RS05670 (WP_119335104.1, 267 aa), HPTL_RS06865 (WP_119335321.1, 262 aa), HPTL_RS07205 (WP_119335378.1, 574 aa), HPTL_RS07355 (WP_119335404.1, 261 aa), HPTL_RS07365 (WP_119335406.1, 266 aa)
- CaiA, Acyl-CoA dehydrogenase (COG1960; EC 1.3.99.-): HPTL_RS01365 (WP_119334368.1, 390 aa), HPTL_RS01380 (WP_119334370.1, 381 aa), HPTL_RS04860 (WP_119334966.1, 861 aa), HPTL_RS05245 (WP_119335032.1, 603 aa), HPTL_RS09575 (WP_119335771.1, 391 aa)
- AcpP, Acyl carrier protein (COG0236): HPTL_RS01785 (WP_119336026.1, 79 aa)
